A KEGG organism pathway
Organism: Vulpes lagopus (Arctic fox) (Eukaryotes > Animals > Mammals > Carnivora)
Projected from a reference pathway through KEGG orthologs, so not all of it need apply to this organism.

Genes
* POLE3 (121496277): DNA polymerase epsilon subunit 3 isoform X1 [K02326; EC 2.7.7.7]
* RUVBL1 (121495937): ruvB-like 1 isoform X1 [K04499; EC 5.6.2.4]
* 121483878: ubiquitin carboxyl-terminal hydrolase isozyme L5-like [K05610; EC 3.4.19.12]
* UCHL5 (121501616): ubiquitin carboxyl-terminal hydrolase isozyme L5 isoform X1 [K05610; EC 3.4.19.12]
* ACTG1 (121473578): actin, cytoplasmic 2 [K05692]
* 121477556: actin, cytoplasmic 2-like [K05692]
* 121483270: actin, cytoplasmic 1 [K05692]
* ACTB (121487542): actin, cytoplasmic 1 [K05692]
* 121474770: LOW QUALITY PROTEIN: histone deacetylase 1-like [K06067; EC 3.5.1.98]
* HDAC2 (121491330): histone deacetylase 2 [K06067; EC 3.5.1.98]
* HDAC1 (121497459): histone deacetylase 1 [K06067; EC 3.5.1.98]
* TRRAP (121486689): transformation/transcription domain-associated protein isoform X1 [K08874]
* YY1 (121493475): transcriptional repressor protein YY1 [K09201]
* RBBP4 (121496809): histone-binding protein RBBP4 [K10752]
* 121475115: histone H2A type 3 [K11251]
* 121480249: histone H2A.J [K11251]
* 121482469: histone H2A-Bbd type 1-like [K11251]
* 121482476: histone H2A-Bbd type 1-like [K11251]
* 121483045: histone H2A-Bbd type 2/3 [K11251]
* 121483055: histone H2A-Bbd type 2/3-like [K11251]
* 121486791: core histone macro-H2A.2 [K11251]
* 121489113: histone H2A.V [K11251]
* 121491080: histone H2A type 2-A [K11251]
* 121491086: histone H2A type 2-A [K11251]
* 121491219: histone H2A type 2-B [K11251]
* 121491220: histone H2A type 2-C [K11251]
* 121493271: histone H2A.Z [K11251]
* 121494435: core histone macro-H2A.1 isoform X1 [K11251]
* 121497867: histone H2A.Z-like [K11251]
* 121499635: histone H2A type 1-B [K11251]
* 121499741: histone H2AX [K11251]
* 121499897: histone H2A type 1-H-like [K11251]
* 121499902: histone H2A type 1-E-like [K11251]
* 121500092: histone H2A type 1-H-like [K11251]
* 121500093: histone H2A type 1-H-like [K11251]
* 121500100: histone H2A type 1-E [K11251]
* 121500101: histone H2A type 1-E [K11251]
* 121500102: histone H2A type 1-E [K11251]
* 121500103: histone H2A type 1-E [K11251]
* 121500104: histone H2A type 1-B [K11251]
* 121500105: histone H2A type 1-H [K11251]
* 121500106: histone H2A type 1-E-like [K11251]
* 121500107: histone H2A type 1-E-like [K11251]
* 121500630: histone H2A type 1-C [K11251]
* 121500816: histone H2A type 1-H isoform X1 [K11251]
* KAT5 (121472144): histone acetyltransferase KAT5 isoform X1 [K11304; EC 2.3.1.48]
* ING3 (121474907): inhibitor of growth protein 3 [K11319]
* EP400 (121475304): E1A-binding protein p400 isoform X1 [K11320; EC 5.6.2.-]
* BRD8 (121495038): bromodomain-containing protein 8 isoform X1 [K11321]
* 121495041: bromodomain-containing protein 8-like [K11321]
* EPC2 (121481957): enhancer of polycomb homolog 2 [K11322]
* EPC1 (121496828): enhancer of polycomb homolog 1 isoform X1 [K11322]
* DMAP1 (121481106): DNA methyltransferase 1-associated protein 1 [K11324]
* RUVBL2 (121476424): ruvB-like 2 [K11338; EC 5.6.2.3]
* MORF4L1 (121489856): mortality factor 4-like protein 1 isoform X1 [K11339]
* ACTL6A (121477491): actin-like protein 6A isoform X1 [K11340]
* YEATS4 (121492133): YEATS domain-containing protein 4 [K11341]
* MORF4L2 (121483250): mortality factor 4-like protein 2 [K11342]
* MRGBP (121478417): MRG/MORF4L-binding protein [K11343]
* MEAF6 (121481466): chromatin modification-related protein MEAF6 isoform X1 [K11344]
* MBD2 (121481918): methyl-CpG-binding domain protein 2 [K11590]
* MBD3 (121495612): methyl-CpG-binding domain protein 3 isoform X1 [K11591]
* CHD3 (121499945): chromodomain-helicase-DNA-binding protein 3 isoform X1 [K11642; EC 5.6.2.-]
* CHD4 (121479715): chromodomain-helicase-DNA-binding protein 4 isoform X1 [K11643; EC 5.6.2.-]
* SMARCA2 (121485063): LOW QUALITY PROTEIN: probable global transcription activator SNF2L2 [K11647; EC 5.6.2.-]
* SMARCA4 (121494945): transcription activator BRG1 isoform X1 [K11647; EC 5.6.2.-]
* SMARCB1 (121475282): SWI/SNF-related matrix-associated actin-dependent regulator of chromatin subfamily B member 1 isoform X1 [K11648]
* SMARCC2 (121491691): SWI/SNF complex subunit SMARCC2 isoform X1 [K11649]
* SMARCC1 (121494928): SWI/SNF complex subunit SMARCC1 isoform X1 [K11649]
* SMARCD2 (121474164): SWI/SNF-related matrix-associated actin-dependent regulator of chromatin subfamily D member 2 [K11650]
* SMARCD1 (121479753): SWI/SNF-related matrix-associated actin-dependent regulator of chromatin subfamily D member 1 [K11650]
* SMARCD3 (121489205): SWI/SNF-related matrix-associated actin-dependent regulator of chromatin subfamily D member 3 isoform X1 [K11650]
* SMARCE1 (121473847): SWI/SNF-related matrix-associated actin-dependent regulator of chromatin subfamily E member 1 [K11651]
* ACTL6B (121487766): actin-like protein 6B isoform X1 [K11652]
* ARID1B (121485405): AT-rich interactive domain-containing protein 1B isoform X1 [K11653]
* ARID1A (121496698): AT-rich interactive domain-containing protein 1A isoform X1 [K11653]
* SMARCA5 (121481379): SWI/SNF-related matrix-associated actin-dependent regulator of chromatin subfamily A member 5 [K11654; EC 5.6.2.-]
* BAZ1A (121493458): bromodomain adjacent to zinc finger domain protein 1A isoform X1 [K11655]
* CHRAC1 (121499092): chromatin accessibility complex protein 1 isoform X1 [K11656]
* RSF1 (121476071): remodeling and spacing factor 1 isoform X1 [K11657]
* BAZ1B (121486702): tyrosine-protein kinase BAZ1B [K11658]
* RBBP7 (121483390): histone-binding protein RBBP7 isoform X1 [K11659]
* MTA3 (121491100): metastasis-associated protein MTA3 isoform X1 [K11660]
* MTA1 (121493066): metastasis-associated protein MTA1 isoform X1 [K11660]
* MTA2 (121501698): metastasis-associated protein MTA2 isoform X1 [K11660]
* SRCAP (121486786): helicase SRCAP isoform X1 [K11661; EC 5.6.2.-]
* ACTR6 (121481175): actin-related protein 6 isoform X1 [K11662]
* ZNHIT1 (121487922): zinc finger HIT domain-containing protein 1 isoform X1 [K11663]
* VPS72 (121491506): vacuolar protein sorting-associated protein 72 homolog [K11664]
* INO80 (121484295): chromatin-remodeling ATPase INO80 isoform X1 [K11665; EC 5.6.2.-]
* INO80B (121490652): INO80 complex subunit B [K11666]
* INO80C (121483999): INO80 complex subunit C isoform X1 [K11667]
* INO80D (121480599): INO80 complex subunit D [K11668]
* INO80E (121486416): INO80 complex subunit E isoform X1 [K11669]
* TFPT (121484316): TCF3 fusion partner isoform X1 [K11670]
* NFRKB (121499583): nuclear factor related to kappa-B-binding protein isoform X1 [K11671]
* ACTR5 (121478104): actin-related protein 5 [K11672]
* ACTR8 (121494865): actin-related protein 8 isoform X1 [K11673]
* MCRS1 (121480251): microspherule protein 1 isoform X1 [K11674]
* 121482252: LOW QUALITY PROTEIN: microspherule protein 1-like [K11674]
* BRD7 (121497999): bromodomain-containing protein 7 isoform X1 [K11723]
* SMARCA1 (121483320): probable global transcription activator SNF2L1 isoform X1 [K11727; EC 5.6.2.-]
* BPTF (121472842): nucleosome-remodeling factor subunit BPTF isoform X1 [K11728]
* PBRM1 (121495813): protein polybromo-1 isoform X1 [K11757]
* ARID2 (121479775): AT-rich interactive domain-containing protein 2 [K11765]
* DPF2 (121471892): zinc finger protein ubi-d4 isoform X1 [K13196]
* BAZ2A (121492034): bromodomain adjacent to zinc finger domain protein 2A isoform X1 [K15224]
* SS18L1 (121478105): calcium-responsive transactivator isoform X1 [K15623]
* SS18 (121494775): protein SSXT isoform X1 [K15623]
* BRD9 (121477428): bromodomain-containing protein 9 isoform X1 [K22184]
* PHF10 (121491387): PHD finger protein 10 isoform X1 [K22197]
* DPF1 (121481176): zinc finger protein neuro-d4 isoform X1 [K22198]
* DPF3 (121492910): zinc finger protein DPF3 isoform X1 [K22198]
* GATAD2B (121484721): transcriptional repressor p66-beta isoform X1 [K23194]
* GATAD2A (121494829): transcriptional repressor p66-alpha isoform X1 [K23194]
* PHF6 (121483266): PHD finger protein 6 isoform X1 [K23310]
* 121484045: PHD finger protein 6-like [K23310]
* BACC1 (121500192): chromatin complexes subunit BAP18 isoform X1 [K23406]
* BCL7A (121475720): B-cell CLL/lymphoma 7 protein family member A isoform X1 [K25605]
* BCL7C (121487640): B-cell CLL/lymphoma 7 protein family member C isoform X1 [K25605]
* BCL7B (121488099): B-cell CLL/lymphoma 7 protein family member B isoform X1 [K25605]
* BICRA (121483611): BRD4-interacting chromatin-remodeling complex-associated protein isoform X1 [K25612]
* BICRAL (121484941): BRD4-interacting chromatin-remodeling complex-associated protein-like [K25613]
* 121479965: cat eye syndrome critical region protein 2 isoform X1 [K25830]
* BAZ2B (121471226): bromodomain adjacent to zinc finger domain protein 2B isoform X1 [K26167]
* CDK2AP1 (121475842): cyclin-dependent kinase 2-associated protein 1 isoform X1 [K26454]
* 121491036: cyclin-dependent kinase 2-associated protein 1-like [K26454]
* CDK2AP2 (121472154): cyclin-dependent kinase 2-associated protein 2 [K26455]
* 121478116: cyclin-dependent kinase 2-associated protein 2-like [K26455]

Name of this pathway: ATP-dependent chromatin remodeling - Vulpes lagopus (Arctic fox)
KEGG pathway vlg03082
Class: Genetic Information Processing > Chromosome
